LPS lipid A biosynthesis in Globicatella sulfidifaciens DSM 15739

Class: Bacterial outer membrane biogenesis. Proteins placed by automatic annotation (unreviewed entries).

Member: UDP-N-acetylglucosamine diphosphorylase (EC 2.7.7.23); glucosamine-1-phosphate N-acetyltransferase (EC 2.3.1.157). Genes: glmU (SAMN02746011_00584, A0A1T4K7F4)
  N-acetyl-alpha-D-glucosamine 1-phosphate + UTP + H(+) = UDP-N-acetyl-alpha-D-glucosamine + diphosphate [RHEA:13509]
  alpha-D-glucosamine 1-phosphate + acetyl-CoA = N-acetyl-alpha-D-glucosamine 1-phosphate + CoA + H(+) [RHEA:13725]
